EMBL GEMs Burkholderia gladioli ATCC 10248: Glutamate metabolism
Organism: Burkholderia gladioli ATCC 10248
6 reactions and 9 genes.
The model file names no subsystems; reactions are grouped by the subsystem or pathway that their identifiers have in BiGG, VMH, KEGG or MetaCyc, so a group may be only a fragment of its pathway.

1. Glutaminase (GLUNpp), EC 6.3.5.5
   L-Glutamine + H2O -> L-Glutamate + Ammonium  (periplasm)
   Genes: WP_036051268.1

2. Glutamine synthetase (GLNS), EC 6.3.1.2
   ATP + L-Glutamate + Ammonium -> ADP + L-Glutamine + H+ + Phosphate  (cytosol)
   Genes: glnA or JKG63_RS13390 or WP_036050604.1

3. Glutaminase (GLUN), EC 6.3.5.5
   L-Glutamine + H2O -> L-Glutamate + Ammonium  (cytosol)
   Genes: JKG63_RS19765 or WP_036048105.1 or WP_036051268.1

4. Glutamate dehydrogenase  NAD (GLUDxi), EC 1.4.1.4
   L-Glutamate + H2O + NAD+ -> 2-Oxoglutarate + H+ + NADH + Ammonium  (cytosol)
   Genes: WP_013696646.1

5. Glutamate dehydrogenase (NADP) (GLUDy), EC 1.4.1.4
   L-Glutamate + H2O + NADP+ <-> 2-Oxoglutarate + H+ + NADPH + Ammonium  (cytosol)
   Genes: WP_013696646.1

6. Glutamate synthase (NADPH) (GLUSy), EC 1.4.1.13
   2-Oxoglutarate + L-Glutamine + H+ + NADPH -> 2 L-Glutamate + NADP+  (cytosol)
   Genes: JKG63_RS01865 and JKG63_RS01870

Genes: glnA, JKG63_RS13390, WP_036050604.1, WP_013696646.1, JKG63_RS19765, WP_036048105.1, WP_036051268.1, JKG63_RS01865, JKG63_RS01870